EMBL GEMs Lactobacillus ceti DSM 22408: Nucleotides and nucleic acids
Organism: Lactobacillus ceti DSM 22408
6 reactions and 2 genes.
The model file names no subsystems; reactions are grouped by the subsystem or pathway that their identifiers have in BiGG, VMH, KEGG or MetaCyc, so a group may be only a fragment of its pathway.

1. Deoxycytidine kinase (ADADir), EC 2.7.1.145, 2.7.1.213, 2.7.1.74
   ATP + Deoxycytidine → ADP + DCMP + H+  (cytosol)
   Genes: WP_027106640.1

2. NAD kinase  GTP (NADK1), EC 2.7.1.23
   GTP + NAD+ → GDP + H+ + NADP+  (cytosol)
   Genes: WP_027107472.1

3. NAD kinase  dATP (NADK2), EC 2.7.1.23
   DATP + NAD+ → DADP + H+ + NADP+  (cytosol)
   Genes: WP_027107472.1

4. NAD kinase  dGTP (NADK3), EC 2.7.1.23
   DGTP + NAD+ → DGDP + H+ + NADP+  (cytosol)
   Genes: WP_027107472.1

5. NAD kinase  dCTP (NADK4), EC 2.7.1.23
   DCTP + NAD+ → DCDP + H+ + NADP+  (cytosol)
   Genes: WP_027107472.1

6. NAD kinase  dTTP (NADK5), EC 2.7.1.23
   DTTP + NAD+ → DTDP + H+ + NADP+  (cytosol)
   Genes: WP_027107472.1

Genes: WP_027106640.1, WP_027107472.1